# Cationic antimicrobial peptide (CAMP) resistance - Treponema putidum
KEGG pathway tpk01503
Organism: Treponema putidum (Prokaryotes > Bacteria > Spirochaetota > Treponema)
Derived from the reference map by orthology, which does not show that the pathway is active here.
Class: Human Diseases > Drug resistance: antimicrobial

Cationic antimicrobial peptides (CAMPs) play an important role in host defense against microbial infection and are key components of the innate immune response. These are found among all classes of life ranging from prokaryotes to humans. In addition to the natural peptides, thousands of synthetic variants have been produced. CAMPs weaken the integrity of the bacterial inner and outer membranes and subsequently kill bacterial cells. On the other hand, bacteria have developed a number of mechanisms against CAMPs. These resistance mechanisms include decreased affinity to CAMPs by substitution of anionic cell surface constituents with cationic molecules; biosynthesis and crosslinking of cell envelope components; external trapping mechanisms that bind or neutralize the CAMPs by direct secretion of proteins, or the release of CAMPs binding molecules from the host cell surface; membrane efflux pumps; and production of peptidases.

Genes
- JO40_10640: N-acetylmuramoyl-L-alanine amidase [K01448; EC 3.5.1.28]
- JO40_01705: serine protease [K04771; EC 3.4.21.107]
- JO40_06945: hypothetical protein [K04771; EC 3.4.21.107]
- JO40_13210: peptidylprolyl isomerase [K03767; EC 5.2.1.8]
